Pyrimidine salvage in Candidatus Minimicrobia vallesae

Genome GCF_018866205.1 (Other_Bacteria); 2 of 11 orthologous groups present.

- NrdB, Ribonucleotide reductase beta subunit (COG0208; EC 1.17.4.1): KOY49_RS00285 (WP_129634551.1, 325 aa)
  a 2'-deoxyribonucleoside 5'-diphosphate + [thioredoxin]-disulfide + H2O = a ribonucleoside 5'-diphosphate + [thioredoxin]-dithiol
- NrdA, Ribonucleotide reductase alpha subunit (COG0209; EC 1.17.4.1): KOY49_RS00280 (WP_232736246.1, 800 aa)
  a 2'-deoxyribonucleoside 5'-diphosphate + [thioredoxin]-disulfide + H2O = a ribonucleoside 5'-diphosphate + [thioredoxin]-dithiol
Not found in this genome: Cdd (COG0295), SsnA (COG0402), Upp (COG0035), PyrR (COG2065), Udk (COG0572), DeoA (COG0213), Tdk (COG1435), Udp (COG2820), URH1 (COG1957)
